Phosphotransferase system (PTS) - Oceanicoccus sagamiensis
KEGG pathway osg02060
Organism: Oceanicoccus sagamiensis (Prokaryotes > Bacteria > other Gammaproteobacteria > Oceanicoccus)
Projected from a reference pathway through KEGG orthologs, so not all of it need apply to this organism.
Class: Environmental Information Processing > Membrane transport

[Interactions and regulation (reference wiring, genes placed by orthology)]
- BST96_05870 [ptsP] activates BST96_12455 [ptsO] by phosphorylation.
- BST96_12455 [ptsO] activates BST96_12465 [ptsN] by phosphorylation.
- Nitrogen is linked to BST96_12465 [ptsN] (relation type not given).

[Genes]
- BST96_05870: phosphoenolpyruvate--protein phosphotransferase [K08484; EC 2.7.3.9]
- BST96_12455: phosphocarrier protein HPr [K08485]
- BST96_12465: PTS IIA-like nitrogen-regulatory protein PtsN [K02806; EC 2.7.1.-]
